External stimuli response > light > red/far red light
Avicennia marina, MapMan bin assignment (PLAZA 5.0)

Identifier: 26.1.1
Parent bin: External stimuli response > light
Child terms with annotated genes: External stimuli response > light > red/far red light > phytochrome photoreceptor (PHY) (6); External stimuli response > light > red/far red light > PHY-A translocation regulator (FHY1/FHL) (2); External stimuli response > light > red/far red light > substrate adaptor module of CUL4-DDB1 ubiquitin ligase complex (5); External stimuli response > light > red/far red light > substrate adaptor of  phytochrome signalling SCF ubiquitin ligase (EID1) (1); External stimuli response > light > red/far red light > substrate adaptor of phytochrome signalling SCF ubiquitin ligase (AFR) (2); External stimuli response > light > red/far red light > transcriptional regulator (FRS) (2); External stimuli response > light > red/far red light > transcriptional regulator (PIF) (3); External stimuli response > light > red/far red light > phytochrome-mediated agravitropism (1)

External stimuli response > light > red/far red light > phytochrome photoreceptor (PHY) (6):
MSTRG.12247 MSTRG.14756 MSTRG.21767 MSTRG.24821 MSTRG.27904 MSTRG.5174

External stimuli response > light > red/far red light > PHY-A translocation regulator (FHY1/FHL) (2):
MSTRG.26781, MSTRG.5650

External stimuli response > light > red/far red light > substrate adaptor module of CUL4-DDB1 ubiquitin ligase complex (5):
- MSTRG.13124
- MSTRG.13873
- MSTRG.14131
- MSTRG.14620
- MSTRG.1821

External stimuli response > light > red/far red light > substrate adaptor of  phytochrome signalling SCF ubiquitin ligase (EID1) (1):
MSTRG.21630

External stimuli response > light > red/far red light > substrate adaptor of phytochrome signalling SCF ubiquitin ligase (AFR) (2):
MSTRG.14777, MSTRG.16248

External stimuli response > light > red/far red light > transcriptional regulator (FRS) (2):
MSTRG.12272 MSTRG.6600

External stimuli response > light > red/far red light > transcriptional regulator (PIF) (3):
MSTRG.12504, MSTRG.16434, MSTRG.6611

External stimuli response > light > red/far red light > phytochrome-mediated agravitropism (1):
- MSTRG.12662
